Organism: Salvia bowleyana
Source: MapMan bin assignment (PLAZA 5.0)

Genes assigned to this bin (1):
- SalBow5G0100

MapMan bin: RNA processing > organelle machinery > RNA modification > tRNA modification > MnmA pathway > tRNA thiouridylase
Identifier: 16.11.3.1.1.1
Parent bin: RNA processing > organelle machinery > RNA modification > tRNA modification > MnmA pathway
